Organism: Jeotgalibacillus soli. Proteins placed by automatic annotation (unreviewed entries).

Sub-pathway: NH(3) and pyruvate from L-alanine
Step 1 of 1: alanine dehydrogenase (EC 1.4.1.1). Genes: KP78_36610 (A0A0C2V474)
  L-alanine + NAD(+) + H2O = pyruvate + NH4(+) + NADH + H(+) [RHEA:18405]

Pathway: L-alanine degradation via dehydrogenase pathway (amino-acid degradation) in Jeotgalibacillus soli.
